Organism: Oryza brachyantha
Source: MapMan bin assignment (PLAZA 5.0)

Genes assigned to this bin (1):
- OB04G35760

MapMan bin: Lipid metabolism > glycerolipid biosynthesis > phosphatidate > lyso-glycerophospholipid acyltransferase
Identifier: 5.2.1.5
Parent bin: Lipid metabolism > glycerolipid biosynthesis > phosphatidate
